# mRNA surveillance pathway - Kwoniella europaea
KEGG pathway ker03015
Organism: Kwoniella europaea (Eukaryotes > Fungi > Basidiomycetes > Tremellomycetes)
The steps and any description are KEGG's general ones. This genome's genes are matched to them by orthology.
Class: Genetic Information Processing > Translation

Interactions and regulation (reference wiring, genes placed by orthology):
  Key: -> activation, -| inhibition, => induced expression, =| repressed expression, --- binding, -+- dissociation, ..> indirect effect, -/- lost interaction, ... state change.
  V865_008536 --- V865_001177; V865_005357
  V865_000454 --- V865_001037
  the complex of V865_002088 + V865_007010 + V865_002861 + V865_004914 + V865_008503 --- the complex of V865_003913 + V865_003466 + V865_002885 + V865_008367/V865_008382 + V865_002824
  V865_001600 --- V865_003498
  V865_005111 --- the complex of V865_008664 + V865_008280
  V865_006267 --- V865_001847
  V865_003616 --- the complex of V865_005357 + V865_005090 + V865_002639
  the complex of V865_005357 + V865_005090 + V865_002639 --- V865_005079
  V865_005079 --- V865_001847
  V865_000618 group (V865_000618, V865_007735, V865_004701, V865_003864) --- V865_001077
  V865_001077 --- V865_005357
  V865_008034 --- V865_000832

Genes:
  V865_008536 (91107337): (RefSeq) uncharacterized protein [K12882]
  V865_001177 (91099981): (RefSeq) uncharacterized protein [K12883]
  V865_002639 (91101443): (RefSeq) uncharacterized protein [K14328]
  V865_003624 (91102427): (RefSeq) uncharacterized protein [K12876]
  V865_006000 (91104801): (RefSeq) uncharacterized protein [K12877]
  V865_003783 (91102586): (RefSeq) uncharacterized protein [K13025; EC 5.6.2.7]
  V865_005720 (91104521): (RefSeq) uncharacterized protein [K14324]
  V865_003535 (91102338): (RefSeq) uncharacterized protein [K14325]
  V865_000367 (91099171): (RefSeq) uncharacterized protein [K12881]
  V865_000368 (91099172): (RefSeq) uncharacterized protein [K12881]
  V865_001995 (91100799): (RefSeq) uncharacterized protein [K12881]
  V865_002002 (91100806): (RefSeq) uncharacterized protein [K18655; EC 5.6.2.7]
  V865_005611 (91104412): (RefSeq) uncharacterized protein [K18723]
  V865_001600 (91100404): (RefSeq) uncharacterized protein [K14284]
  V865_003498 (91102301): (RefSeq) uncharacterized protein [K14285]
  V865_006501 (91105302): (RefSeq) ATP-dependent RNA helicase SUB2 [K12812; EC 5.6.2.7]
  V865_008599 (91107400): (RefSeq) uncharacterized protein [K13171]
  V865_008048 (91106849): (RefSeq) uncharacterized protein [K14396]
  V865_000209 (91099013): (RefSeq) uncharacterized protein [K14397]
  V865_004518 (91103319): (RefSeq) uncharacterized protein [K14376; EC 2.7.7.19]
  V865_000454 (91099258): (RefSeq) uncharacterized protein [K14399; EC 2.7.1.78]
  V865_001037 (91099841): (RefSeq) uncharacterized protein [K14400]
  V865_004914 (91103715): (RefSeq) protein CFT1 [K14401]
  V865_002861 (91101665): (RefSeq) uncharacterized protein [K14402]
  V865_007010 (91105811): (RefSeq) endoribonuclease YSH1 [K14403; EC 3.1.27.-]
  V865_008503 (91107304): (RefSeq) mRNA 3'-end-processing protein YTH1 [K14404]
  V865_002088 (91100892): (RefSeq) uncharacterized protein [K14405]
  V865_002885 (91101689): (RefSeq) uncharacterized protein [K15541]
  V865_003913 (91102715): (RefSeq) uncharacterized protein [K15542]
  V865_003466 (91102269): (RefSeq) uncharacterized protein [K14962]
  V865_008367 (91107168): (RefSeq) serine/threonine-protein phosphatase PP1 [K06269; EC 3.1.3.16]
  V865_008382 (91107183): (RefSeq) uncharacterized protein [K06269; EC 3.1.3.16]
  V865_002824 (91101628): (RefSeq) RNA polymerase II subunit A domain phosphatase SSU72 [K15544; EC 3.1.3.16]
  V865_008664 (91107465): (RefSeq) uncharacterized protein [K14407]
  V865_008280 (91107081): (RefSeq) uncharacterized protein [K14408]
  V865_005111 (91103912): (RefSeq) uncharacterized protein [K06100]
  V865_006267 (91105068): (RefSeq) uncharacterized protein [K14411]
  V865_001847 (91100651): (RefSeq) polyadenylate-binding protein, cytoplasmic and nuclear [K13126]
  V865_003616 (91102419): (RefSeq) peptide chain release factor 1, archaeal and eukaryotic forms [K03265]
  V865_005079 (91103880): (RefSeq) uncharacterized protein [K03267]
  V865_005357 (91104158): (RefSeq) uncharacterized protein [K14326; EC 5.6.2.5, 5.6.2.3]
  V865_005090 (91103891): (RefSeq) uncharacterized protein [K14327]
  V865_001077 (91099881): (RefSeq) uncharacterized protein [K11124; EC 3.1.-.-]
  V865_000618 (91099422): (RefSeq) serine/threonine-protein phosphatase PP2A catalytic subunit [K04382; EC 3.1.3.16]
  V865_007735 (91106536): (RefSeq) uncharacterized protein [K03456]
  V865_004701 (91103502): (RefSeq) protein phosphatase PP2A regulatory subunit B [K04354]
  V865_003864 (91102666): (RefSeq) uncharacterized protein [K11584]
  V865_008034 (91106835): (RefSeq) uncharacterized protein [K14416]
  V865_000832 (91099636): (RefSeq) mRNA surveillance protein pelota [K06965]
  V865_003763 (91102566)
